Organism: Nostocoides jenkinsii Ben 74. Proteins placed by automatic annotation (unreviewed entries).

Sub-pathway: iminoaspartate from L-aspartate (oxidase route)
Step 1 of 1: L-aspartate oxidase (EC 1.4.3.16). Genes: nadB (BN13_600021, A0A077MFW5)
  L-aspartate + O2 = iminosuccinate + H2O2 [RHEA:25876]

Sub-pathway: nicotinate D-ribonucleotide from nicotinate
Step 1 of 1: nicotinate phosphoribosyltransferase (EC 6.3.4.21). Genes: pncB (BN13_1170005, A0A077M3A6)
  5-phospho-alpha-D-ribose 1-diphosphate + nicotinate + ATP + H2O = nicotinate beta-D-ribonucleotide + ADP + phosphate + diphosphate [RHEA:36163]

Sub-pathway: quinolinate from L-kynurenine
Step 2 of 3: kynureninase (EC 3.7.1.3). Genes: kynU (BN13_160009, A0A077MBU4)
  3-hydroxy-L-kynurenine + H2O = 3-hydroxyanthranilate + L-alanine + H(+) [RHEA:25143]
  L-kynurenine + H2O = anthranilate + L-alanine + H(+) [RHEA:16813]

Sub-pathway: quinolinate from iminoaspartate
Step 1 of 1: quinolinate synthase (EC 2.5.1.72). Genes: nadA (BN13_1020004, A0A077M4L1)
  iminosuccinate + dihydroxyacetone phosphate = quinolinate + phosphate + 2 H2O + H(+) [RHEA:25888]

Sub-pathway: nicotinate D-ribonucleotide from quinolinate
Step 1 of 1: nicotinate-nucleotide diphosphorylase (carboxylating) (EC 2.4.2.19). Genes: nadC (BN13_600022, A0A077MFV3)
  nicotinate beta-D-ribonucleotide + CO2 + diphosphate = quinolinate + 5-phospho-alpha-D-ribose 1-diphosphate + 2 H(+) [RHEA:12733]

Sub-pathway: deamido-NAD(+) from nicotinate D-ribonucleotide
Step 1 of 1: nicotinate-nucleotide adenylyltransferase (EC 2.7.7.18). Genes: nadD (BN13_1090002, A0A077M9S8)
  nicotinate beta-D-ribonucleotide + ATP + H(+) = deamido-NAD(+) + diphosphate [RHEA:22860]

Sub-pathway: NAD(+) from deamido-NAD(+) (L-Gln route)
Step 1 of 1: NAD(+) synthase (glutamine-hydrolyzing) (EC 6.3.5.1). Genes: nadE (BN13_1000007, A0A077M2W3)
  deamido-NAD(+) + L-glutamine + ATP + H2O = L-glutamate + AMP + diphosphate + NAD(+) + H(+) [RHEA:24384]

Pathway: NAD(+) biosynthesis (cofactor biosynthesis) in Nostocoides jenkinsii Ben 74.
